# Phytohormone action > auxin > biosynthesis > indole-3-pyruvic acid (IPyA) pathway > tryptophan aminotransferase

Organism: Lonicera japonica
Source: MapMan bin assignment (PLAZA 5.0)

Genes assigned to this bin (2):
- Lj6A810T64
- Lj9C444T23

Identifier: 11.2.1.1.1
Parent bin: Phytohormone action > auxin > biosynthesis > indole-3-pyruvic acid (IPyA) pathway
